A KEGG organism pathway
Organism: Candidatus Nanopelagicus hibericus (Prokaryotes > Bacteria > Actinomycetota > Nanopelagicus)
Genes are placed on KEGG's reference pathway by orthology. The organism may not use every step.
Only part of this genome's gene assignments is listed here.

Reactions:
N4-Acetylaminobutanal => 4-Acetamidobutanoate. N4-Acetylaminobutanal + NAD+ + H2O <=> 4-Acetamidobutanoate + NADH + H+ (R05050, EC 1.2.1.3). Catalysed by aldehyde dehydrogenase (NAD+): B1s21160_00985.
4-Guanidinobutanoate <=> 4-Aminobutanoate. 4-Guanidinobutanoate + H2O <=> 4-Aminobutanoate + Urea (R01990, EC 3.5.3.7). Catalysed by guanidinobutyrase: B1s21160_04330.
4-Aminobutyraldehyde => 4-Aminobutanoate. 4-Aminobutyraldehyde + NADP+ + H2O <=> 4-Aminobutanoate + NADPH + H+ (R01986, EC 1.2.1.3). Catalysed by aldehyde dehydrogenase (NAD+): B1s21160_00985.
4-Aminobutyraldehyde => 4-Aminobutanoate. 4-Aminobutyraldehyde + NAD+ + H2O <=> 4-Aminobutanoate + NADH + H+ (R02549, EC 1.2.1.3). Catalysed by aldehyde dehydrogenase (NAD+): B1s21160_00985.

Name of this pathway: Arginine and proline metabolism - Candidatus Nanopelagicus hibericus
KEGG pathway nhi00330
Class: Metabolism > Amino acid metabolism
